1,3-β-D-glucan biosynthesis

Organism: Camptotheca acuminata
Source: CacuminataCyc enzyme list, placed on PMN pathways by enzyme name (computationally predicted pathway/genome database)

Identifier: PWY-6773
Synonyms: callose biosynthesis
Pathway class: Polysaccharide Biosynthesis
Evidence in the reference record: computational

Summary (from the reference record of this pathway):
Cell walls of higher plants contain callose, which is a linear homopolysaccharide made up a 1,3-β-D-glucan with β-1,6 branches. Callose plays an important role in many processes associated with plant development and in response to environmental stimuli in the form of abiotic and biotic stresses. Callose is also a transitory component of cell plate involved in the formation of new walls during cell division. It is a structural component of plasmodesmatal canals, and is also found in developing cell walls of fibre cells and cotton seed hairs [PMID 19410266]. The source for the sugar units for callose biosynthesis is UDP-D-glucose, and the main enzyme in callose biosynthesis is callose synthase. The molecular mechanism underlying callose biosynthesis is still poorly understood. Molecular studies have revealed a set of genes in Arabidopsis genome that catalyze and degrade callose [PMID 19286936]. 12 glucan synthase like (GSL) genes appear to be involved in male gametogenesis in Arabidopsis [PMID 18315544]. Two genes, GSL1 and GSL5, are also known to play a role in pollen development and fertility [PMID 16021399]. Callose is degraded by β-1,3-glucanases [PMID 11785931]. See [PMID 19816126] for a review.

Steps:
1. UDP-α-D-glucose + a 1,3-β-D-glucan => a 1,3-β-D-glucan + UDP (EC 2.4.1.34; 13-BETA-GLUCAN-SYNTHASE-RXN)
   enzyme: callose synthase, encoded by CACGENE27479, CACGENE27480, CACGENE13177, CACGENE14113, CACGENE14350, CACGENE16509, CACGENE18451, CACGENE18452, CACGENE20494, CACGENE01778, CACGENE01890, CACGENE20985, CACGENE03645, CACGENE05684

Genes (14): CACGENE27479, CACGENE27480, CACGENE13177, CACGENE14113, CACGENE14350, CACGENE16509, CACGENE18451, CACGENE18452, CACGENE20494, CACGENE01778, CACGENE01890, CACGENE20985, CACGENE03645, CACGENE05684
